C5-Branched dibasic acid metabolism - Acidithiobacillus ferrianus
KEGG pathway afh00660
Organism: Acidithiobacillus ferrianus (Prokaryotes > Bacteria > other Pseudomonadota > Acidithiobacillus)
The steps and any description are KEGG's general ones. This genome's genes are matched to them by orthology.
Only part of this genome's gene assignments is listed here.
Class: Metabolism > Carbohydrate metabolism

Isoleucine biosynthesis, pyruvate => 2-oxobutanoate (module M00535, partly present):
Step 1: Pyruvate => (R)-2-Methylmalate. Reaction R07399.
Step 2: (R)-2-Methylmalate <=> 2-Methylmaleate. (R)-2-Methylmalate <=> 2-Methylmaleate + H2O (R03896, EC 4.2.1.35). Catalysed by 3-isopropylmalate/(R)-2-methylmalate dehydratase large subunit: leuC (GL267_010295); 3-isopropylmalate/(R)-2-methylmalate dehydratase small subunit: leuD (GL267_010290).
Step 3: 2-Methylmaleate <=> D-erythro-3-Methylmalate. 2-Methylmaleate + H2O <=> D-erythro-3-Methylmalate (R03898, EC 4.2.1.35). Catalysed by 3-isopropylmalate/(R)-2-methylmalate dehydratase large subunit: leuC; 3-isopropylmalate/(R)-2-methylmalate dehydratase small subunit: leuD.
Step 4: D-erythro-3-Methylmalate <=> 2-Oxobutanoate. 2-Oxobutanoate + CO2 + NADH + H+ <=> D-erythro-3-Methylmalate + NAD+ (R00994, EC 1.1.1.85). Catalysed by 3-isopropylmalate dehydrogenase: leuB (GL267_008085).

Further reactions:
- Pyruvate => (S)-2-Acetolactate. (S)-2-Acetolactate + CO2 <=> 2 Pyruvate (R00226, EC 2.2.1.6). Catalysed by acetolactate synthase I/II/III large subunit: ilvB (GL267_005355); acetolactate synthase I/III small subunit: GL267_012050.
- Itaconate <=> Itaconyl-CoA. ATP + Itaconate + CoA <=> ADP + Orthophosphate + Itaconyl-CoA (R02404, EC 6.2.1.5). Catalysed by succinyl-CoA synthetase alpha subunit: sucD (GL267_002160); succinyl-CoA synthetase beta subunit: sucC (GL267_002150).
